Organism: Xanthomonas oryzae pv. oryzae PXO99A. Proteins placed by automatic annotation (unreviewed entries).

Sub-pathway: 5-phospho-alpha-D-ribose 1-diphosphate from D-ribose 5-phosphate (route I)
Step 1 of 1: ribose-phosphate diphosphokinase (EC 2.7.6.1). Genes: prs (PXO_04542, A0A0K0GIF3)
  D-ribose 5-phosphate + ATP = 5-phospho-alpha-D-ribose 1-diphosphate + AMP + H(+) [RHEA:15609]

Pathway: 5-phospho-alpha-D-ribose 1-diphosphate biosynthesis (metabolic intermediate biosynthesis) in Xanthomonas oryzae pv. oryzae PXO99A.
